beta-Alanine metabolism - Zootoca vivipara (common lizard)
KEGG pathway zvi00410
Organism: Zootoca vivipara (common lizard) (Eukaryotes > Animals > Reptiles > Squamata)
Projected from a reference pathway through KEGG orthologs, so not all of it need apply to this organism.
Class: Metabolism > Metabolism of other amino acids

Pyrimidine degradation, uracil => beta-alanine, thymine => 3-aminoisobutanoate (module M00046, complete in this genome):
(1) Uracil <=> 5,6-Dihydrouracil. 5,6-Dihydrouracil + NADP+ <=> Uracil + NADPH + H+ (R00978, EC 1.3.1.2). Catalysed by dihydropyrimidine dehydrogenase (NADP+): DPYD (118089265).
(2) 5,6-Dihydrouracil <=> 3-Ureidopropionate. 5,6-Dihydrouracil + H2O <=> 3-Ureidopropionate (R02269, EC 3.5.2.2). Catalysed by dihydropyrimidinase: DPYS (118089790).
(3) 3-Ureidopropionate <=> beta-Alanine. 3-Ureidopropionate + H2O <=> beta-Alanine + CO2 + Ammonia (R00905, EC 3.5.1.6). Catalysed by beta-ureidopropionase: UPB1 (118076090).
(4) New starting compound: Thymine => (R)-5,6-Dihydrothymine. (R)-5,6-Dihydrothymine + NADP+ <=> Thymine + NADPH + H+ (R01415, EC 1.3.1.2). Catalysed by dihydropyrimidine dehydrogenase (NADP+): DPYD.
(5) (R)-5,6-Dihydrothymine => (R)-3-Ureidoisobutyrate. (R)-5,6-Dihydrothymine + H2O <=> (R)-3-Ureidoisobutyrate (R03055, EC 3.5.2.2). Catalysed by dihydropyrimidinase: DPYS.
(6) (R)-3-Ureidoisobutyrate => (R)-3-Amino-2-methylpropanoate. (R)-3-Ureidoisobutyrate + H2O <=> (R)-3-Amino-2-methylpropanoate + CO2 + Ammonia (R04666, EC 3.5.1.6). Catalysed by beta-ureidopropionase: UPB1.

Malonate semialdehyde pathway, propanoyl-CoA => acetyl-CoA (module M00013, partly present):
(1) Propanoyl-CoA <=> Propenoyl-CoA. Electron-transferring flavoprotein + Propanoyl-CoA <=> Reduced electron-transferring flavoprotein + Propenoyl-CoA (R04432, EC 1.3.8.1). Catalysed by butyryl-CoA dehydrogenase: ACADS (118075800). Alternatively: Propanoyl-CoA + Oxygen <=> Propenoyl-CoA + Hydrogen peroxide (R12356, EC 1.3.3.6). Catalysed by acyl-CoA oxidase: ACOX1 (118079851), ACOX3 (118083640).
(2) Propenoyl-CoA <=> 3-Hydroxypropionyl-CoA. 3-Hydroxypropionyl-CoA <=> Propenoyl-CoA + H2O (R03045, EC 4.2.1.17). Catalysed by enoyl-CoA hydratase: ECHS1 (118080273); enoyl-CoA hydratase / 3-hydroxyacyl-CoA dehydrogenase / 3,2-trans-enoyl-CoA isomerase: EHHADH (118093712); enoyl-CoA hydratase / long-chain 3-hydroxyacyl-CoA dehydrogenase: HADHA (118082904).
(3) 3-Hydroxypropionyl-CoA <=> 3-Hydroxypropanoate. 3-Hydroxypropanoate + CoA <=> 3-Hydroxypropionyl-CoA + H2O (R03158, EC 3.1.2.4). Catalysed by 3-hydroxyisobutyryl-CoA hydrolase: HIBCH (118095111).
(4) 3-Hydroxypropanoate <=> 3-Oxopropanoate. Reaction R01608. No gene is listed for this step.
(5) 3-Oxopropanoate => Acetyl-CoA. 3-Oxopropanoate + CoA + NAD+ <=> Acetyl-CoA + CO2 + NADH + H+ (R00705, EC 1.2.1.18, 1.2.1.27). Catalysed by malonate-semialdehyde dehydrogenase (acetylating) / methylmalonate-semialdehyde dehydrogenase: ALDH6A1 (118081996). Alternatively: 3-Oxopropanoate + CoA + NADP+ <=> Acetyl-CoA + CO2 + NADPH + H+ (R00706, EC 1.2.1.18). Catalysed by malonate-semialdehyde dehydrogenase (acetylating) / methylmalonate-semialdehyde dehydrogenase: ALDH6A1.

Further reactions:
- beta-Alanine <=> 3-Oxopropanoate. beta-Alanine + 2-Oxoglutarate <=> 3-Oxopropanoate + L-Glutamate (R00908, EC 2.6.1.19). Catalysed by 4-aminobutyrate aminotransferase / (S)-3-amino-2-methylpropionate transaminase: ABAT (118092761).
- beta-Alanine <=> beta-Alanyl-L-lysine. ATP + L-Lysine + beta-Alanine <=> ADP + Orthophosphate + beta-Alanyl-L-lysine (R00910, EC 6.3.2.11). Catalysed by carnosine synthase: CARNS1 (118090264).
- beta-Alanine => beta-Alanyl-L-arginine. ATP + L-Arginine + beta-Alanine <=> ADP + Orthophosphate + beta-Alanyl-L-arginine (R00912, EC 6.3.2.11). Catalysed by carnosine synthase: CARNS1.
- beta-Alanine => Carnosine. ATP + L-Histidine + beta-Alanine <=> ADP + Orthophosphate + Carnosine (R01164, EC 6.3.2.11). Catalysed by carnosine synthase: CARNS1.
- Carnosine => beta-Alanine + L-Histidine. Carnosine + H2O <=> beta-Alanine + L-Histidine (R01166, EC 3.4.13.18, 3.4.13.20). Catalysed by beta-Ala-His dipeptidase: LOC118089897 (118089897), LOC118090242 (118090242); cytosolic nonspecific dipeptidase: CNDP2 (118089898).
- beta-Alanine => beta-Alanyl-N(pi)-methyl-L-histidine. ATP + N(pi)-Methyl-L-histidine + beta-Alanine <=> ADP + Orthophosphate + beta-Alanyl-N(pi)-methyl-L-histidine (R03286, EC 6.3.2.11). Catalysed by carnosine synthase: CARNS1.
- beta-Alanyl-N(pi)-methyl-L-histidine => beta-Alanine. beta-Alanyl-N(pi)-methyl-L-histidine + H2O <=> beta-Alanine + N(pi)-Methyl-L-histidine (R03288, EC 3.4.13.20). Catalysed by beta-Ala-His dipeptidase: LOC118089897, LOC118090242.
- L-Aspartate => beta-Alanine. L-Aspartate <=> beta-Alanine + CO2 (R00489, EC 4.1.1.11, 4.1.1.15). Catalysed by glutamate decarboxylase: 118089956, GAD2 (118091828), GAD1 (118094856); sulfinoalanine decarboxylase / aspartate 1-decarboxylase: CSAD (118076777), GADL1 (118092374).
- Malonyl-CoA => Acetyl-CoA. Malonyl-CoA <=> Acetyl-CoA + CO2 (R00233, EC 4.1.1.9). Catalysed by malonyl-CoA decarboxylase: MLYCD (118087219).
- Spermine => Spermidine + 3-Aminopropanal. Spermine + Oxygen + H2O <=> Spermidine + 3-Aminopropanal + Hydrogen peroxide (R09076, EC 1.5.3.16). Catalysed by spermine oxidase: SMOX (118079047).
- 3-Aminopropanal => beta-Alanine. 3-Aminopropanal + NAD+ + H2O <=> beta-Alanine + NADH + H+ (R00904, EC 1.2.1.3, 1.2.1.5). Catalysed by aldehyde dehydrogenase (NAD+): ALDH2 (118086996), ALDH16A1 (118094181), ALDH3A2 (118096767); aldehyde dehydrogenase (NAD(P)+): ALDH3B1 (118090365); aldehyde dehydrogenase family 9 member A1: ALDH9A1 (118078513); aldehyde dehydrogenase family 7 member A1: ALDH7A1 (118076849).
- 4-Aminobutyraldehyde => 4-Aminobutanoate. 4-Aminobutyraldehyde + NAD+ + H2O <=> 4-Aminobutanoate + NADH + H+ (R02549, EC 1.2.1.3). Catalysed by aldehyde dehydrogenase (NAD+): ALDH2, ALDH16A1, ALDH3A2; aldehyde dehydrogenase family 9 member A1: ALDH9A1; aldehyde dehydrogenase family 7 member A1: ALDH7A1.
- 1,3-Diaminopropane => 3-Aminopropanal. 1,3-Diaminopropane + Oxygen + H2O <=> 3-Aminopropanal + Ammonia + Hydrogen peroxide (R03139, EC 1.4.3.21). Catalysed by primary-amine oxidase: 118078384, 118078385, 118078386, 118078387, 118093547, LOC118093929 (118093929), LOC118094056 (118094056), 118094940, LOC118095239 (118095239), LOC118095304 (118095304).

Modules complete in this genome:
- Pyrimidine degradation, uracil => beta-alanine, thymine => 3-aminoisobutanoate (M00046)
